Organism: Pyxidicoccus fallax. Proteins placed by automatic annotation (unreviewed entries).

Sub-pathway: CMP-3-deoxy-D-manno-octulosonate from 3-deoxy-D-manno-octulosonate and CTP
Step 1 of 1: 3-deoxy-manno-octulosonate cytidylyltransferase (EC 2.7.7.38). Genes: kdsB (HG543_44550, A0A848LVP7)
  3-deoxy-alpha-D-manno-oct-2-ulosonate + CTP = CMP-3-deoxy-beta-D-manno-octulosonate + diphosphate [RHEA:23448]

Pathway: CMP-3-deoxy-D-manno-octulosonate biosynthesis (nucleotide-sugar biosynthesis) in Pyxidicoccus fallax.
